# Tyrosine Biosynthesis (PW296134)

Organism: Paraprevotella xylaniphila YIT 11841
Category: Metabolic
Propagated by homology from PW000806

## Description
Tyrosine is one of the amino acid used in protein synthesis. The tyrosine biosynthesis pathways is connected with the chorismate biosynthesis pathway. Chorismate biosynthesis produce the chorismate, which can further be converted to prephenate by T-protein. Combined with cofactor, NAD, prephenate has been further converted to 4-Hydroxyphenylpyruvic acid by T-protein with generated NADH and carbon dioxide. Tyrosine aminotransferase catalyzes 4-Hydroxyphenylpyruvic acid to tyrosine, and also converts glutamic acid to oxoglutaric acid. Tyrosine will be further catalyzed into various molecules such as 2-iminoacetate, p-Cresol, 5'Deoxyadenosine and L-Methionine; or it will be exported from cell via the lysine exporter.

## Proteins
3-deoxy-7-phosphoheptulonate synthase

## Genes in the diagram
HMPREF9442_00255

## Compounds and other labels in the diagram
2-iminoacetate; 4-Hydroxyphenylpyruvic acid; 5'-Deoxyadenosine; Carbon dioxide; Chorismate; Hydrogen Ion; L-Glutamic acid; L-Methionine; L-Tyrosine; NAD; NADH; NADP; NADPH; O-Phosphotyrosine; Oxoglutaric acid; p-Cresol; Phosphate; Prephenate; Protein; S-Adenosylmethionine; Thiazole; Water